Mitochondrial complex II assembly
Equus caballus pathway, WikiPathways WP4920
This pathway was inferred from Homo sapiens pathway WP4920.gpml (WP4920_r117791) with a 100.0% conversion rate.
Classified as: oxidative phosphorylation pathway; electron transport chain pathway

Complex II or succinate dehydrogenase (quinone) is shared between the TCA cycle and the ETC. It has no proton pumping activity. It is composed of four  subunits encoded by nDNA. Two subunits are hydrophillic, SDHA and SDHB, and two subunits are hydrophobic: SDHC and SDHD. Complex II assembly occurs through the independent maturation of these subunits mediated by subunit-specific chaperones.

Interactions:
- (SDHD, SDHC) leads to SDHD:SDHB:SDHC:SDHA complex
- (SDHB, SDHAF1) leads to (SDHB, SDHAF3, SDHAF1) (promoted by SDHAF3)
- (SDHB, SDHAF3, SDHAF1) leads to (SDHB, SDHAF3, SDHAF1, SDHA)
- (SDHB, SDHAF3, SDHAF1, SDHA) leads to SDHD:SDHB:SDHC:SDHA complex
- FAD leads to (SDHAF2, SDHA)
- (SDHAF2, SDHA) leads to (SDHAF4, SDHA) + SDHAF2 (promoted by SDHAF4)
- (SDHAF4, SDHA) leads to (SDHB, SDHAF3, SDHAF1, SDHA) + SDHAF4

Also drawn, without a connecting line: SDHAF1

Genes and proteins (8): SDHD, SDHAF2, SDHB, SDHA, SDHC, SDHAF1, SDHAF3, SDHAF4

Metabolites: FAD (CHEBI:16238)

Diagram labels: Complex II; IMS; Matrix
References:
- Signes A et al. (2018) Assembly of mammalian oxidative phosphorylation complexes I-V and supercomplexes. Essays Biochem. PMID 30030361